Vesicle trafficking > post-Golgi trafficking > vesicle tethering > TRAPP-III-complex-specific components > component TRAPPC8/TRS85
Arabidopsis thaliana, MapMan bin assignment (PLAZA 5.0)

Identifier: 22.3.4.7.1
Parent bin: Vesicle trafficking > post-Golgi trafficking > vesicle tethering > TRAPP-III-complex-specific components

Genes assigned to this bin (1):
- AT5G16280 (Tetratricopeptide repeat (TPR)-like superfamily protein)
